Organism: Allium sativum
Source: MapMan bin assignment (PLAZA 5.0)

Genes assigned to this bin (2):
- Asa2G00765
- Asa4G03786

MapMan bin: Protein modification > phosphorylation > TKL protein kinase superfamily > LRR-XIII protein kinase families > protein kinase (LRR-XIIIa)
Identifier: 18.4.1.13.1
Parent bin: Protein modification > phosphorylation > TKL protein kinase superfamily > LRR-XIII protein kinase families
